Organism: Spirochaeta isovalerica. Proteins placed by automatic annotation (unreviewed entries).

Sub-pathway: L-histidine from 5-phospho-alpha-D-ribose 1-diphosphate
Step 1 of 9: ATP phosphoribosyltransferase (EC 2.4.2.17). Genes: HNR50_001911 (A0A841R8N2)
  1-(5-phospho-beta-D-ribosyl)-ATP + diphosphate = 5-phospho-alpha-D-ribose 1-diphosphate + ATP [RHEA:18473]
Step 2 of 9: phosphoribosyl-ATP diphosphatase (EC 3.6.1.31). Genes: hisE (HNR50_004063, A0A841RH78)
  1-(5-phospho-beta-D-ribosyl)-ATP + H2O = 1-(5-phospho-beta-D-ribosyl)-5'-AMP + diphosphate + H(+) [RHEA:22828]
Step 3 of 9: phosphoribosyl-AMP cyclohydrolase (EC 3.5.4.19); phosphoribosyl-ATP diphosphatase (EC 3.6.1.31). Genes: hisI (HNR50_002971, A0A841RD24)
  1-(5-phospho-beta-D-ribosyl)-5'-AMP + H2O = 1-(5-phospho-beta-D-ribosyl)-5-[(5-phospho-beta-D-ribosylamino)methylideneamino]imidazole-4-carboxamide [RHEA:20049]
  1-(5-phospho-beta-D-ribosyl)-ATP + H2O = 1-(5-phospho-beta-D-ribosyl)-5'-AMP + diphosphate + H(+) [RHEA:22828]
Step 5 of 9: imidazole glycerol-phosphate synthase (EC 4.3.2.10). Genes: hisF (HNR50_002438, A0A841RA28)
  5-[(5-phospho-1-deoxy-D-ribulos-1-ylimino)methylamino]-1-(5-phospho-beta-D-ribosyl)imidazole-4-carboxamide + L-glutamine = D-erythro-1-(imidazol-4-yl)glycerol 3-phosphate + 5-amino-1-(5-phospho-beta-D-ribosyl)imidazole-4-carboxamide + L-glutamate + H(+) [RHEA:24793]
Step 5 of 9: imidazole glycerol-phosphate synthase (EC 4.3.2.10); glutaminase (EC 3.5.1.2). Genes: hisH (HNR50_002439, A0A841RAM4)
  5-[(5-phospho-1-deoxy-D-ribulos-1-ylimino)methylamino]-1-(5-phospho-beta-D-ribosyl)imidazole-4-carboxamide + L-glutamine = D-erythro-1-(imidazol-4-yl)glycerol 3-phosphate + 5-amino-1-(5-phospho-beta-D-ribosyl)imidazole-4-carboxamide + L-glutamate + H(+) [RHEA:24793]
  L-glutamine + H2O = L-glutamate + NH4(+) [RHEA:15889]
Step 6 of 9: imidazoleglycerol-phosphate dehydratase (EC 4.2.1.19). Genes: hisB (HNR50_001910, A0A841RCY3)
  D-erythro-1-(imidazol-4-yl)glycerol 3-phosphate = 3-(imidazol-4-yl)-2-oxopropyl phosphate + H2O [RHEA:11040]
Step 7 of 9: histidinol-phosphate transaminase (EC 2.6.1.9). Genes: hisC (HNR50_003845, A0A841REW6)
  L-histidinol phosphate + 2-oxoglutarate = 3-(imidazol-4-yl)-2-oxopropyl phosphate + L-glutamate [RHEA:23744]
Step 8 of 9: histidinol-phosphatase (EC 3.1.3.15). Genes: HNR50_002235 (A0A841RDX8), HNR50_004253 (A0A841REY5), HNR50_004207 (A0A841RH34)
  L-histidinol phosphate + H2O = L-histidinol + phosphate [RHEA:14465]

Pathway: L-histidine biosynthesis (amino-acid biosynthesis) in Spirochaeta isovalerica.
